Glycerophospholipid metabolism in Flaviramulus basaltis DSM 18180
Subsystem of EMBL GEMs Flaviramulus basaltis DSM 18180, a genome-scale metabolic model of Flaviramulus basaltis DSM 18180. It holds 101 reactions and 9 genes.
The model file names no subsystems; reactions are grouped by the subsystem or pathway that their identifiers have in BiGG, VMH, KEGG or MetaCyc, so a group may be only a fragment of its pathway.

1. 2-acyl-glycerophospho-ethanolamine acyltransferase (n-C16:0), EC 2.3.1.40
   2-Acyl-sn-glycero-3-phosphoethanolamine (n-C16:0) + ATP + Hexadecanoate (n-C16:0) -> AMP + Phosphatidylethanolamine (dihexadecanoyl, n-C16:0) + Diphosphate  (cytosol)
   Genes: WP_072403493.1

2. 2-acyl-glycerophospho-ethanolamine acyltransferase (n-C18:0), EC 2.3.1.40
   2-Acyl-sn-glycero-3-phosphoethanolamine (n-C18:0) + ATP + Octadecanoate (n-C18:0) -> AMP + Phosphatidylethanolamine (dioctadecanoyl, n-C18:0) + Diphosphate  (cytosol)
   Genes: WP_072403493.1

3. Aldose reductase (acetol)
   Acetol + H+ + NADH -> (R)-Propane-1,2-diol + NAD+  (cytosol)

4. Diacylglycerol kinase (n-C14:1)
   1,2-Diacyl-sn-glycerol (ditetradec-7-enoyl, n-C14:1) + ATP -> ADP + H+ + 1,2-ditetradec-7-enoyl-sn-glycerol 3-phosphate  (cytosol)

5. CDP-diacylglycerol synthetase (n-C14:1), EC 2.7.7.41
   CTP + H+ + 1,2-ditetradec-7-enoyl-sn-glycerol 3-phosphate -> CDP-1,2-ditetradec-7-enoylglycerol + Diphosphate  (cytosol)

6. Phosphatidylglycerol synthase (n-C14:1)
   CDP-1,2-ditetradec-7-enoylglycerol + Glycerol 3-phosphate -> CMP + H+ + Phosphatidylglycerophosphate (ditetradec-7-enoyl, n-C14:1)  (cytosol)

7. Phosphatidylglycerol phosphate phosphatase (n-C14:1)
   H2O + Phosphatidylglycerophosphate (ditetradec-7-enoyl, n-C14:1) -> Phosphatidylglycerol (ditetradec-7-enoyl, n-C14:1) + Phosphate  (cytosol)

8. Glycerophosphodiester phosphodiesterase (Glycerophosphoglycerol), EC 3.1.4.46
   Glycerophosphoglycerol + H2O -> Glycerol + Glycerol 3-phosphate + H+  (cytosol)
   Genes: WP_084647925.1

9. Glycerol-3-phosphate acyltransferase (C12:0), EC 2.3.1.15
   Dodecanoyl-ACP (n-C12:0ACP) + Glycerol 3-phosphate -> 1-dodecanoyl-sn-glycerol 3-phosphate + Acyl carrier protein  (cytosol)

10. 1-tetradecanoyl-sn-glycerol 3-phosphate O-acyltransferase (n-C12:0), EC 2.3.1.51
   1-dodecanoyl-sn-glycerol 3-phosphate + Dodecanoyl-ACP (n-C12:0ACP) -> Acyl carrier protein + 1,2-didodecanoyl-sn-glycerol 3-phosphate  (cytosol)
   Genes: WP_072400294.1 or WP_072400348.1

11. CDP-diacylglycerol synthetase (n-C12:0), EC 2.7.7.41
   CTP + H+ + 1,2-didodecanoyl-sn-glycerol 3-phosphate -> CDP-1,2-didodecanoylglycerol + Diphosphate  (cytosol)
   Genes: WP_072402701.1

12. Phosphatidylglycerol synthase (n-C12:0), EC 2.7.8.5
   CDP-1,2-didodecanoylglycerol + Glycerol 3-phosphate -> CMP + H+ + Phosphatidylglycerophosphate (didodecanoyl, n-C12:0)  (cytosol)

13. Phosphatidylglycerol phosphate phosphatase (n-C14:0), EC 3.1.3.27
   H2O + Phosphatidylglycerophosphate (didodecanoyl, n-C12:0) -> Phosphatidylglycerol (didodecanoyl, n-C12:0) + Phosphate  (cytosol)

14. Phosphatidylserine syntase (n-C12:0), EC 2.7.8.8
   CDP-1,2-didodecanoylglycerol + L-Serine -> CMP + H+ + Phosphatidylserine (didodecanoyl, n-C12:0)  (cytosol)
   Genes: WP_072402384.1

15. Phosphatidylserine decarboxylase (n-C12:0), EC 4.1.1.65
   H+ + Phosphatidylserine (didodecanoyl, n-C12:0) -> CO2 + Phosphatidylethanolamine (didodecanoyl, n-C12:0)  (cytosol)
   Genes: WP_072399520.1

16. Glycerol-3-phosphate acyltransferase (C14:0), EC 2.3.1.15
   Glycerol 3-phosphate + Myristoyl-ACP (n-C14:0ACP) -> 1-tetradecanoyl-sn-glycerol 3-phosphate + Acyl carrier protein  (cytosol)

17. 1-tetradecanoyl-sn-glycerol 3-phosphate O-acyltransferase (n-C14:0), EC 2.3.1.51
   1-tetradecanoyl-sn-glycerol 3-phosphate + Myristoyl-ACP (n-C14:0ACP) -> Acyl carrier protein + 1,2-ditetradecanoyl-sn-glycerol 3-phosphate  (cytosol)
   Genes: WP_072400294.1 or WP_072400348.1

18. CDP-diacylglycerol synthetase (n-C14:0), EC 2.7.7.41
   CTP + H+ + 1,2-ditetradecanoyl-sn-glycerol 3-phosphate -> CDP-1,2-ditetradecanoylglycerol + Diphosphate  (cytosol)
   Genes: WP_072402701.1

19. Phosphatidylglycerol synthase (n-C14:0)
   CDP-1,2-ditetradecanoylglycerol + Glycerol 3-phosphate -> CMP + H+ + Phosphatidylglycerophosphate (ditetradecanoyl, n-C14:0)  (cytosol)

20. Phosphatidylglycerol phosphate phosphatase (n-C14:0)
   H2O + Phosphatidylglycerophosphate (ditetradecanoyl, n-C14:0) -> Phosphatidylglycerol (ditetradecanoyl, n-C14:0) + Phosphate  (cytosol)

21. Phosphatidylserine syntase (n-C14:0)
   CDP-1,2-ditetradecanoylglycerol + L-Serine -> CMP + H+ + Phosphatidylserine (ditetradecanoyl, n-C14:0)  (cytosol)
   Genes: WP_072402384.1

22. Phosphatidylserine decarboxylase (n-C14:0)
   H+ + Phosphatidylserine (ditetradecanoyl, n-C14:0) -> CO2 + Phosphatidylethanolamine (ditetradecanoyl, n-C14:0)  (cytosol)
   Genes: WP_072399520.1

23. Glycerol-3-phosphate acyltransferase (C14:1), EC 2.3.1.15
   Glycerol 3-phosphate + Cis-tetradec-7-enoyl-[acyl-carrier protein] (n-C14:1) -> 1-tetradec-7-enoyl-sn-glycerol 3-phosphate + Acyl carrier protein  (cytosol)

24. 1-tetradec-7-enoyl-sn-glycerol 3-phosphate O-acyltransferase (n-C14:1), EC 2.3.1.51
   1-tetradec-7-enoyl-sn-glycerol 3-phosphate + Cis-tetradec-7-enoyl-[acyl-carrier protein] (n-C14:1) -> Acyl carrier protein + 1,2-ditetradec-7-enoyl-sn-glycerol 3-phosphate  (cytosol)
   Genes: WP_072400348.1

25. Glycerol-3-phosphate acyltransferase (C16:0), EC 2.3.1.15
   Glycerol 3-phosphate + Palmitoyl-ACP (n-C16:0ACP) -> 1-hexadecanoyl-sn-glycerol 3-phosphate + Acyl carrier protein  (cytosol)

26. 1-hexadecanoyl-sn-glycerol 3-phosphate O-acyltransferase (n-C16:0), EC 2.3.1.51
   1-hexadecanoyl-sn-glycerol 3-phosphate + Palmitoyl-ACP (n-C16:0ACP) -> Acyl carrier protein + 1,2-dihexadecanoyl-sn-glycerol 3-phosphate  (cytosol)
   Genes: WP_072400294.1 or WP_072400348.1

27. CDP-diacylglycerol synthetase (n-C16:0), EC 2.7.7.41
   CTP + H+ + 1,2-dihexadecanoyl-sn-glycerol 3-phosphate -> CDP-1,2-dihexadecanoylglycerol + Diphosphate  (cytosol)
   Genes: WP_072402701.1

28. Phosphatidylglycerol synthase (n-C16:0), EC 2.7.8.5
   CDP-1,2-dihexadecanoylglycerol + Glycerol 3-phosphate -> CMP + H+ + Phosphatidylglycerophosphate (dihexadecanoyl, n-C16:0)  (cytosol)

29. Phosphatidylglycerol phosphate phosphatase (n-C16:0), EC 3.1.3.27
   H2O + Phosphatidylglycerophosphate (dihexadecanoyl, n-C16:0) -> Phosphatidylglycerol (dihexadecanoyl, n-C16:0) + Phosphate  (cytosol)

30. Phosphatidylserine syntase (n-C16:0), EC 2.7.8.8
   CDP-1,2-dihexadecanoylglycerol + L-Serine -> CMP + H+ + Phosphatidylserine (dihexadecanoyl, n-C16:0)  (cytosol)
   Genes: WP_072402384.1

31. Phosphatidylserine decarboxylase (n-C16:0), EC 4.1.1.65
   H+ + Phosphatidylserine (dihexadecanoyl, n-C16:0) -> CO2 + Phosphatidylethanolamine (dihexadecanoyl, n-C16:0)  (cytosol)
   Genes: WP_072399520.1

32. Glycerol-3-phosphate acyltransferase (C16:1), EC 2.3.1.15
   Glycerol 3-phosphate + Cis-hexadec-9-enoyl-[acyl-carrier protein] (n-C16:1) -> 1-hexadec-9-enoyl-sn-glycerol 3-phosphate + Acyl carrier protein  (cytosol)

33. 1-hexadec-7-enoyl-sn-glycerol 3-phosphate O-acyltransferase (n-C16:1), EC 2.3.1.51
   1-hexadec-9-enoyl-sn-glycerol 3-phosphate + Cis-hexadec-9-enoyl-[acyl-carrier protein] (n-C16:1) -> Acyl carrier protein + 1,2-dihexadec-9-enoyl-sn-glycerol 3-phosphate  (cytosol)
   Genes: WP_072400294.1 or WP_072400348.1

34. CDP-diacylglycerol synthetase (n-C16:1), EC 2.7.7.41
   CTP + H+ + 1,2-dihexadec-9-enoyl-sn-glycerol 3-phosphate -> CDP-1,2-dihexadec-9-enoylglycerol + Diphosphate  (cytosol)
   Genes: WP_072402701.1

35. Phosphatidylglycerol synthase (n-C16:1), EC 2.7.8.5
   CDP-1,2-dihexadec-9-enoylglycerol + Glycerol 3-phosphate -> CMP + H+ + Phosphatidylglycerophosphate (dihexadec-9-enoyl, n-C16:1)  (cytosol)

36. Phosphatidylglycerol phosphate phosphatase (n-C16:1), EC 3.1.3.27
   H2O + Phosphatidylglycerophosphate (dihexadec-9-enoyl, n-C16:1) -> Phosphatidylglycerol (dihexadec-9-enoyl, n-C16:1) + Phosphate  (cytosol)

37. Phosphatidylserine syntase (n-C16:1), EC 2.7.8.8
   CDP-1,2-dihexadec-9-enoylglycerol + L-Serine -> CMP + H+ + Phosphatidylserine (dihexadec-9-enoyl, n-C16:1)  (cytosol)
   Genes: WP_072402384.1

38. Phosphatidylserine decarboxylase (n-C16:1), EC 4.1.1.65
   H+ + Phosphatidylserine (dihexadec-9-enoyl, n-C16:1) -> CO2 + Phosphatidylethanolamine (dihexadec-9enoyl, n-C16:1)  (cytosol)
   Genes: WP_072399520.1

39. Glycerol-3-phosphate acyltransferase (C18:0), EC 2.3.1.15
   Glycerol 3-phosphate + Octadecanoyl-ACP (n-C18:0ACP) -> 1-octadecanoyl-sn-glycerol 3-phosphate + Acyl carrier protein  (cytosol)

40. 1-octadecanoyl-sn-glycerol 3-phosphate O-acyltransferase (n-C18:0), EC 2.3.1.51
   1-octadecanoyl-sn-glycerol 3-phosphate + Octadecanoyl-ACP (n-C18:0ACP) -> Acyl carrier protein + 1,2-dioctadecanoyl-sn-glycerol 3-phosphate  (cytosol)
   Genes: WP_072400294.1 or WP_072400348.1

41. CDP-diacylglycerol synthetase (n-C18:0), EC 2.7.7.41
   CTP + H+ + 1,2-dioctadecanoyl-sn-glycerol 3-phosphate -> CDP-1,2-dioctadecanoylglycerol + Diphosphate  (cytosol)
   Genes: WP_072402701.1

42. Phosphatidylglycerol synthase (n-C18:0), EC 2.7.8.5
   CDP-1,2-dioctadecanoylglycerol + Glycerol 3-phosphate -> CMP + H+ + Phosphatidylglycerophosphate (dioctadecanoyl, n-C18:0)  (cytosol)

43. Phosphatidylglycerol phosphate phosphatase (n-C18:0), EC 3.1.3.27
   H2O + Phosphatidylglycerophosphate (dioctadecanoyl, n-C18:0) -> Phosphatidylglycerol (dioctadecanoyl, n-C18:0) + Phosphate  (cytosol)

44. Phosphatidylserine syntase (n-C18:0), EC 2.7.8.8
   CDP-1,2-dioctadecanoylglycerol + L-Serine -> CMP + H+ + Phosphatidylserine (dioctadecanoyl, n-C18:0)  (cytosol)
   Genes: WP_072402384.1

45. Phosphatidylserine decarboxylase (n-C18:0), EC 4.1.1.65
   H+ + Phosphatidylserine (dioctadecanoyl, n-C18:0) -> CO2 + Phosphatidylethanolamine (dioctadecanoyl, n-C18:0)  (cytosol)
   Genes: WP_072399520.1

46. Glycerol-3-phosphate acyltransferase (C18:1), EC 2.3.1.15
   Glycerol 3-phosphate + Cis-octadec-11-enoyl-[acyl-carrier protein] (n-C18:1) -> 1-octadec-11-enoyl-sn-glycerol 3-phosphate + Acyl carrier protein  (cytosol)

47. 1-octadec-7-enoyl-sn-glycerol 3-phosphate O-acyltransferase (n-C18:1), EC 2.3.1.51
   1-octadec-11-enoyl-sn-glycerol 3-phosphate + Cis-octadec-11-enoyl-[acyl-carrier protein] (n-C18:1) -> Acyl carrier protein + 1,2-dioctadec-11-enoyl-sn-glycerol 3-phosphate  (cytosol)
   Genes: WP_072400294.1 or WP_072400348.1

48. CDP-diacylglycerol synthetase (n-C18:1), EC 2.7.7.41
   CTP + H+ + 1,2-dioctadec-11-enoyl-sn-glycerol 3-phosphate -> CDP-1,2-dioctadec-11-enoylglycerol + Diphosphate  (cytosol)
   Genes: WP_072402701.1

49. Phosphatidylglycerol synthase (n-C18:1), EC 2.7.8.5
   CDP-1,2-dioctadec-11-enoylglycerol + Glycerol 3-phosphate -> CMP + H+ + Phosphatidylglycerophosphate (dioctadec-11-enoyl, n-C18:1)  (cytosol)

50. Phosphatidylglycerol phosphate phosphatase (n-C18:1), EC 3.1.3.27
   H2O + Phosphatidylglycerophosphate (dioctadec-11-enoyl, n-C18:1) -> Phosphatidylglycerol (dioctadec-11-enoyl, n-C18:1) + Phosphate  (cytosol)

51. Phosphatidylserine syntase (n-C18:1), EC 2.7.8.8
   CDP-1,2-dioctadec-11-enoylglycerol + L-Serine -> CMP + H+ + Phosphatidylserine (dioctadec-11-enoyl, n-C18:1)  (cytosol)
   Genes: WP_072402384.1

52. Phosphatidylserine decarboxylase (n-C18:1), EC 4.1.1.65
   H+ + Phosphatidylserine (dioctadec-11-enoyl, n-C18:1) -> CO2 + Phosphatidylethanolamine (dioctadec-11-enoyl, n-C18:1)  (cytosol)
   Genes: WP_072399520.1

53. Glycerol-3-phosphate dehydrogenase (NAD), EC 1.1.1.94
   Glycerol 3-phosphate + NAD+ <-> Dihydroxyacetone phosphate + H+ + NADH  (cytosol)
   Genes: WP_072400592.1

54. Lysophospholipase L2 (2-acylglycerophosphotidate, n-C14:1), EC 3.1.1.5
   2-tetradec-7-enoyl-sn-glycerol 3-phosphate + H2O -> Glycerol 3-phosphate + 2 H+ + Tetradecenoate (n-C14:1)  (cytosol)

55. 2-acyl-glycerophospho-ethanolamine acyltransferase (n-C14:1)
   2-Acyl-sn-glycero-3-phosphoethanolamine (n-C14:1) + ATP + Tetradecenoate (n-C14:1) -> AMP + Phosphatidylethanolamine (ditetradec-7-enoyl, n-C14:1) + Diphosphate  (cytosol)
   Genes: WP_072403493.1

56. Lysophospholipase L2 (2-acylglycerophosphoethanolamine, n-C12:0)
   2-Acyl-sn-glycero-3-phosphoethanolamine (n-C12:0) + H2O -> Dodecanoate (n-C12:0) + Sn-Glycero-3-phosphoethanolamine + H+  (cytosol)

57. 2-acyl-glycerophospho-ethanolamine acyltransferase (n-C12:0)
   2-Acyl-sn-glycero-3-phosphoethanolamine (n-C12:0) + ATP + Dodecanoate (n-C12:0) -> AMP + Phosphatidylethanolamine (didodecanoyl, n-C12:0) + Diphosphate  (cytosol)
   Genes: WP_072403493.1

58. Glycerophosphodiester phosphodiesterase (Glycerophosphoethanolamine), EC 3.1.4.46
   Sn-Glycero-3-phosphoethanolamine + H2O -> Ethanolamine + Glycerol 3-phosphate + H+  (cytosol)
   Genes: WP_084647925.1

59. Lysophospholipase L2 (2-acylglycerophosphoethanolamine, n-C16:1)
   2-Acyl-sn-glycero-3-phosphoethanolamine (n-C16:1) + H2O -> Sn-Glycero-3-phosphoethanolamine + H+ + Hexadecenoate (n-C16:1)  (cytosol)

60. 2-acyl-glycerophospho-ethanolamine acyltransferase (n-C16:1)
   2-Acyl-sn-glycero-3-phosphoethanolamine (n-C16:1) + ATP + Hexadecenoate (n-C16:1) -> AMP + Phosphatidylethanolamine (dihexadec-9enoyl, n-C16:1) + Diphosphate  (cytosol)
   Genes: WP_072403493.1

61. Lysophospholipase L2 (2-acylglycerophosphoethanolamine, n-C18:1)
   2-Acyl-sn-glycero-3-phosphoethanolamine (n-C18:1) + H2O -> Sn-Glycero-3-phosphoethanolamine + H+ + Octadecenoate (n-C18:1)  (cytosol)

62. 2-acyl-glycerophospho-ethanolamine acyltransferase (n-C18:1)
   2-Acyl-sn-glycero-3-phosphoethanolamine (n-C18:1) + ATP + Octadecenoate (n-C18:1) -> AMP + Phosphatidylethanolamine (dioctadec-11-enoyl, n-C18:1) + Diphosphate  (cytosol)
   Genes: WP_072403493.1

63. Phosphatidylglycerol phosphate phosphatase (periplasm, n-C14:0), EC 3.1.3.27
   H2O + Phosphatidylglycerophosphate (didodecanoyl, n-C12:0) -> Phosphatidylglycerol (didodecanoyl, n-C12:0) + Phosphate  (periplasm)

64. Cardiolipin synthase (periplasmic, n-C12:0)
   2 Phosphatidylglycerol (didodecanoyl, n-C12:0) <-> Cardiolipin (tetradodecanoyl, n-C12:0) + Glycerol  (periplasm)
   Genes: WP_072403572.1

65. Cardiolipin hydrolase (periplasm, n-C12:0)
   Cardiolipin (tetradodecanoyl, n-C12:0) + H2O -> H+ + 1,2-didodecanoyl-sn-glycerol 3-phosphate + Phosphatidylglycerol (didodecanoyl, n-C12:0)  (periplasm)

66. Phospholipase A2 (phosphatidate, n-C12:0) (periplasm), EC 3.1.1.4
   H2O + 1,2-didodecanoyl-sn-glycerol 3-phosphate -> 1-dodecanoyl-sn-glycerol 3-phosphate + Dodecanoate (n-C12:0) + H+  (periplasm)

67. Lysophospholipase L1 (2-acylglycerophosphotidate, n-C12:0) (periplasm), EC 3.1.1.5
   1-dodecanoyl-sn-glycerol 3-phosphate + H2O -> Dodecanoate (n-C12:0) + Glycerol 3-phosphate + H+  (periplasm)

68. Cardiolipin synthase (periplasmic, n-C14:0)
   2 Phosphatidylglycerol (ditetradecanoyl, n-C14:0) <-> Cardiolipin (tetratetradecanoyl, n-C14:0) + Glycerol  (periplasm)
   Genes: WP_072403572.1

69. Cardiolipin hydrolase (periplasm, n-C14:0)
   Cardiolipin (tetratetradecanoyl, n-C14:0) + H2O -> H+ + 1,2-ditetradecanoyl-sn-glycerol 3-phosphate + Phosphatidylglycerol (ditetradecanoyl, n-C14:0)  (periplasm)

70. Phospholipase A2 (phosphatidate, n-C14:0) (periplasm), EC 3.1.1.4
   H2O + 1,2-ditetradecanoyl-sn-glycerol 3-phosphate -> 1-tetradecanoyl-sn-glycerol 3-phosphate + H+ + Tetradecanoate (n-C14:0)  (periplasm)

71. Lysophospholipase L1 (2-acylglycerophosphotidate, n-C14:0) (periplasm), EC 3.1.1.5
   1-tetradecanoyl-sn-glycerol 3-phosphate + H2O -> Glycerol 3-phosphate + H+ + Tetradecanoate (n-C14:0)  (periplasm)

72. Cardiolipin synthase (periplasmic, n-C14:1)
   2 Phosphatidylglycerol (ditetradec-7-enoyl, n-C14:1) <-> Cardiolipin (tetratetradec-7-enoyl, n-C14:1) + Glycerol  (periplasm)
   Genes: WP_072403572.1

73. Cardiolipin hydrolase (periplasm, n-C14:1)
   Cardiolipin (tetratetradec-7-enoyl, n-C14:1) + H2O -> H+ + 1,2-ditetradec-7-enoyl-sn-glycerol 3-phosphate + Phosphatidylglycerol (ditetradec-7-enoyl, n-C14:1)  (periplasm)

74. Phosphatidate phosphatase (periplasmic, n-C14:1)
   H2O + 1,2-ditetradec-7-enoyl-sn-glycerol 3-phosphate -> 1,2-Diacyl-sn-glycerol (ditetradec-7-enoyl, n-C14:1) + Phosphate  (periplasm)

75. Phospholipase A1 (phosphatidate, n-C14:1) (periplasm), EC 3.1.1.32
   H2O + 1,2-ditetradec-7-enoyl-sn-glycerol 3-phosphate -> 2-tetradec-7-enoyl-sn-glycerol 3-phosphate + Tetradecenoate (n-C14:1)  (periplasm)

76. Cardiolipin synthase (periplasmic, n-C16:0)
   2 Phosphatidylglycerol (dihexadecanoyl, n-C16:0) <-> Cardiolipin (tetrahexadecanoyl, n-C16:0) + Glycerol  (periplasm)
   Genes: WP_072403572.1

77. Cardiolipin hydrolase (periplasm, n-C16:0)
   Cardiolipin (tetrahexadecanoyl, n-C16:0) + H2O -> H+ + 1,2-dihexadecanoyl-sn-glycerol 3-phosphate + Phosphatidylglycerol (dihexadecanoyl, n-C16:0)  (periplasm)

78. Phospholipase A2 (phosphatidate, n-C16:0) (periplasm), EC 3.1.1.4
   H2O + 1,2-dihexadecanoyl-sn-glycerol 3-phosphate -> 1-hexadecanoyl-sn-glycerol 3-phosphate + H+ + Hexadecanoate (n-C16:0)  (periplasm)

79. Lysophospholipase L1 (2-acylglycerophosphotidate, n-C16:0) (periplasm), EC 3.1.1.5
   1-hexadecanoyl-sn-glycerol 3-phosphate + H2O -> Glycerol 3-phosphate + H+ + Hexadecanoate (n-C16:0)  (periplasm)

80. Cardiolipin synthase (periplasmic, n-C16:1)
   2 Phosphatidylglycerol (dihexadec-9-enoyl, n-C16:1) <-> Cardiolipin (tetrahexadec-9-enoyl, n-C16:1) + Glycerol  (periplasm)
   Genes: WP_072403572.1

81. Cardiolipin hydrolase (periplasm, n-C16:1)
   Cardiolipin (tetrahexadec-9-enoyl, n-C16:1) + H2O -> H+ + 1,2-dihexadec-9-enoyl-sn-glycerol 3-phosphate + Phosphatidylglycerol (dihexadec-9-enoyl, n-C16:1)  (periplasm)

82. Phospholipase A2 (phosphatidate, n-C16:1) (periplasm)
   H2O + 1,2-dihexadec-9-enoyl-sn-glycerol 3-phosphate -> 1-hexadec-9-enoyl-sn-glycerol 3-phosphate + H+ + Hexadecenoate (n-C16:1)  (periplasm)

83. Lysophospholipase L1 (2-acylglycerophosphotidate, n-C16:1) (periplasm)
   1-hexadec-9-enoyl-sn-glycerol 3-phosphate + H2O -> Glycerol 3-phosphate + H+ + Hexadecenoate (n-C16:1)  (periplasm)

84. Cardiolipin synthase (periplasmic, n-C18:0)
   2 Phosphatidylglycerol (dioctadecanoyl, n-C18:0) <-> Cardiolipin (tetraoctadecanoyl, n-C18:0) + Glycerol  (periplasm)
   Genes: WP_072403572.1

85. Cardiolipin hydrolase (periplasm, n-C18:0)
   Cardiolipin (tetraoctadecanoyl, n-C18:0) + H2O -> H+ + 1,2-dioctadecanoyl-sn-glycerol 3-phosphate + Phosphatidylglycerol (dioctadecanoyl, n-C18:0)  (periplasm)

86. Phospholipase A2 (phosphatidate, n-C18:0) (periplasm), EC 3.1.1.4
   H2O + 1,2-dioctadecanoyl-sn-glycerol 3-phosphate -> 1-octadecanoyl-sn-glycerol 3-phosphate + H+ + Octadecanoate (n-C18:0)  (periplasm)

87. Lysophospholipase L1 (2-acylglycerophosphotidate, n-C18:0) (periplasm), EC 3.1.1.5
   1-octadecanoyl-sn-glycerol 3-phosphate + H2O -> Glycerol 3-phosphate + H+ + Octadecanoate (n-C18:0)  (periplasm)

88. Cardiolipin synthase (periplasmic, n-C18:1)
   2 Phosphatidylglycerol (dioctadec-11-enoyl, n-C18:1) <-> Cardiolipin (tetraoctadec-11-enoyl, n-C18:1) + Glycerol  (periplasm)
   Genes: WP_072403572.1

89. Cardiolipin hydrolase (periplasm, n-C18:1)
   Cardiolipin (tetraoctadec-11-enoyl, n-C18:1) + H2O -> H+ + 1,2-dioctadec-11-enoyl-sn-glycerol 3-phosphate + Phosphatidylglycerol (dioctadec-11-enoyl, n-C18:1)  (periplasm)

90. Phospholipase A2 (phosphatidate, n-C18:1) (periplasm)
   H2O + 1,2-dioctadec-11-enoyl-sn-glycerol 3-phosphate -> 1-octadec-11-enoyl-sn-glycerol 3-phosphate + H+ + Octadecenoate (n-C18:1)  (periplasm)

91. Lysophospholipase L1 (2-acylglycerophosphotidate, n-C18:1) (periplasm)
   1-octadec-11-enoyl-sn-glycerol 3-phosphate + H2O -> Glycerol 3-phosphate + H+ + Octadecenoate (n-C18:1)  (periplasm)

92. Phospholipase A1 (phosphatidylethanolamine, n-C12:0) (periplasm)
   H2O + Phosphatidylethanolamine (didodecanoyl, n-C12:0) -> 2-Acyl-sn-glycero-3-phosphoethanolamine (n-C12:0) + Dodecanoate (n-C12:0) + H+  (periplasm)

93. Phospholipase A1 (phosphatidylethanolamine, n-C14:1) (periplasm)
   H2O + Phosphatidylethanolamine (ditetradec-7-enoyl, n-C14:1) -> 2-Acyl-sn-glycero-3-phosphoethanolamine (n-C14:1) + H+ + Tetradecenoate (n-C14:1)  (periplasm)

94. Phospholipase A1 (phosphatidylethanolamine, n-C16:1) (periplasm)
   H2O + Phosphatidylethanolamine (dihexadec-9enoyl, n-C16:1) -> 2-Acyl-sn-glycero-3-phosphoethanolamine (n-C16:1) + H+ + Hexadecenoate (n-C16:1)  (periplasm)

95. Phospholipase A1 (phosphatidylethanolamine, n-C18:1) (periplasm)
   H2O + Phosphatidylethanolamine (dioctadec-11-enoyl, n-C18:1) -> 2-Acyl-sn-glycero-3-phosphoethanolamine (n-C18:1) + H+ + Octadecenoate (n-C18:1)  (periplasm)

96. Phospholipase A2 (phosphatidylethanolamine, n-C14:0) (periplasm)
   H2O + Phosphatidylethanolamine (ditetradecanoyl, n-C14:0) -> 1-Acyl-sn-glycero-3-phosphoethanolamine (n-C14:0) + H+ + Tetradecanoate (n-C14:0)  (periplasm)

97. Lysophospholipase L1 (2-acylglycerophosphoethanolamine, n-C14:0) (periplasm)
   1-Acyl-sn-glycero-3-phosphoethanolamine (n-C14:0) + H2O -> Sn-Glycero-3-phosphoethanolamine + H+ + Tetradecanoate (n-C14:0)  (periplasm)

98. Phospholipase A2 (phosphatidylethanolamine, n-C16:0) (periplasm)
   H2O + Phosphatidylethanolamine (dihexadecanoyl, n-C16:0) -> 1-Acyl-sn-glycero-3-phosphoethanolamine (n-C16:0) + H+ + Hexadecanoate (n-C16:0)  (periplasm)

99. Lysophospholipase L1 (2-acylglycerophosphoethanolamine, n-C16:0) (periplasm)
   1-Acyl-sn-glycero-3-phosphoethanolamine (n-C16:0) + H2O -> Sn-Glycero-3-phosphoethanolamine + H+ + Hexadecanoate (n-C16:0)  (periplasm)

100. Phospholipase A2 (phosphatidylethanolamine, n-C18:0) (periplasm)
   H2O + Phosphatidylethanolamine (dioctadecanoyl, n-C18:0) -> 1-Acyl-sn-glycero-3-phosphoethanolamine (n-C18:0) + H+ + Octadecanoate (n-C18:0)  (periplasm)

101. Lysophospholipase L1 (2-acylglycerophosphoethanolamine, n-C18:0) (periplasm)
   1-Acyl-sn-glycero-3-phosphoethanolamine (n-C18:0) + H2O -> Sn-Glycero-3-phosphoethanolamine + H+ + Octadecanoate (n-C18:0)  (periplasm)

Genes: WP_072403493.1, WP_072400294.1, WP_072400348.1, WP_072403572.1, WP_072402701.1, WP_072400592.1, WP_084647925.1, WP_072399520.1, WP_072402384.1